(S)-allantoin degradation in Pseudomonas chlororaphis

Class: Nitrogen metabolism. Proteins placed by automatic annotation (unreviewed entries).

Sub-pathway: (S)-ureidoglycolate from allantoate (aminidohydrolase route)
Step 1 of 1: allantoicase (EC 3.5.3.4). Genes: alc (VM99_10250, A0A0G3GBB3)
  allantoate + H2O = (S)-ureidoglycolate + urea [RHEA:11016]

Not placed at a step:
Member: ureidoglycolate lyase (EC 4.3.2.3). Genes: allA (VM99_10255, A0A0G3GD09)
  (S)-ureidoglycolate = urea + glyoxylate [RHEA:11304]
